N(7)-methylguanine-tRNA biosynthesis in Bifidobacterium actinocoloniiforme DSM 22766

Class: tRNA modification. Proteins placed by automatic annotation (unreviewed entries).

Member: tRNA (guanine(46)-N(7))-methyltransferase (EC 2.1.1.33). Genes: trmB (BACT_1152, A0A086Z1P8)
  guanosine(46) in tRNA + S-adenosyl-L-methionine = N(7)-methylguanosine(46) in tRNA + S-adenosyl-L-homocysteine [RHEA:42708]
